Pathway: Glycerophospholipid metabolism - Runella sp. SP2
KEGG pathway rup00564
Organism: Runella sp. SP2 (Prokaryotes > Bacteria > Bacteroidota > Runella)
Derived from the reference map by orthology, which does not show that the pathway is active here.
Class: Metabolism > Lipid metabolism

## Phosphatidylethanolamine (PE) biosynthesis, PA => PS => PE (module M00093, complete in this genome)
Step 1: Phosphatidate => CDP-diacylglycerol. CTP + Phosphatidate <=> Diphosphate + CDP-diacylglycerol (R01799, EC 2.7.7.41). Catalysed by phosphatidate cytidylyltransferase: DTQ70_18760.
Step 2: CDP-diacylglycerol => Phosphatidylserine. CDP-diacylglycerol + L-Serine <=> CMP + Phosphatidylserine (R01800, EC 2.7.8.8). Catalysed by CDP-diacylglycerol---serine O-phosphatidyltransferase: pssA (DTQ70_01015).
Step 3: Phosphatidylserine => Phosphatidylethanolamine. Phosphatidylserine <=> Phosphatidylethanolamine + CO2 (R02055, EC 4.1.1.65). Catalysed by phosphatidylserine decarboxylase: DTQ70_08990.

## Further reactions
  1,2-Diacyl-sn-glycerol => Phosphatidate. ATP + 1,2-Diacyl-sn-glycerol <=> ADP + Phosphatidate (R02240, EC 2.7.1.107). Catalysed by diacylglycerol kinase (ATP): DTQ70_22595.
  Phosphatidylcholine => Choline phosphate + 1,2-Diacyl-sn-glycerol. Phosphatidylcholine + H2O <=> 1,2-Diacyl-sn-glycerol + Choline phosphate (R01312, EC 3.1.4.3). Catalysed by phospholipase C: DTQ70_11155.
  sn-Glycero-3-phosphocholine => sn-Glycerol 3-phosphate + Choline. sn-Glycero-3-phosphocholine + H2O <=> Choline + sn-Glycerol 3-phosphate (R01030, EC 3.1.4.46). Catalysed by glycerophosphoryl diester phosphodiesterase: DTQ70_21015, DTQ70_21030, DTQ70_16665, DTQ70_29690.
  sn-Glycerol 3-phosphate <=> Glycerone phosphate. sn-Glycerol 3-phosphate + NAD+ <=> Glycerone phosphate + NADH + H+ (R00842, EC 1.1.1.94). Catalysed by glycerol-3-phosphate dehydrogenase (NAD(P)+): DTQ70_02845.
  1-Acyl-sn-glycerol 3-phosphate => Phosphatidate. Phosphatidate + CoA <=> 1-Acyl-sn-glycerol 3-phosphate + Acyl-CoA (R02241, EC 2.3.1.51). Catalysed by 1-acyl-sn-glycerol-3-phosphate acyltransferase: DTQ70_24465, DTQ70_17975.
  sn-Glycerol 3-phosphate <=> Glycerone phosphate. sn-Glycerol 3-phosphate + NADP+ <=> Glycerone phosphate + NADPH + H+ (R00844, EC 1.1.1.94). Catalysed by glycerol-3-phosphate dehydrogenase (NAD(P)+): DTQ70_02845.
  sn-Glycerol 3-phosphate <=> Glycerone phosphate. sn-Glycerol 3-phosphate + FAD <=> Glycerone phosphate + FADH2 (R00848, EC 1.1.5.3). Catalysed by glycerol-3-phosphate dehydrogenase: DTQ70_09595.
  sn-Glycerol 3-phosphate => 1-Acyl-sn-glycerol 3-phosphate. sn-Glycerol 3-phosphate + Acyl-CoA <=> 1-Acyl-sn-glycerol 3-phosphate + CoA (R00851, EC 2.3.1.15). Catalysed by glycerol-3-phosphate O-acyltransferase / dihydroxyacetone phosphate acyltransferase: DTQ70_11465.
  sn-Glycerol 3-phosphate => 1-Acyl-sn-glycerol 3-phosphate. Acyl phosphate + sn-Glycerol 3-phosphate <=> 1-Acyl-sn-glycerol 3-phosphate + Orthophosphate (R12241, EC 2.3.1.275). Catalysed by acyl phosphate:glycerol-3-phosphate acyltransferase: plsY (DTQ70_19310).
  Phosphatidylethanolamine => Ethanolamine phosphate + 1,2-Diacyl-sn-glycerol. Phosphatidylethanolamine + H2O <=> 1,2-Diacyl-sn-glycerol + Ethanolamine phosphate (R02052, EC 3.1.4.3). Catalysed by phospholipase C: DTQ70_11155.
  sn-Glycero-3-phosphoethanolamine => Ethanolamine + sn-Glycerol 3-phosphate. sn-Glycero-3-phosphoethanolamine + H2O <=> Ethanolamine + sn-Glycerol 3-phosphate (R01470, EC 3.1.4.46). Catalysed by glycerophosphoryl diester phosphodiesterase: DTQ70_21015, DTQ70_21030, DTQ70_16665, DTQ70_29690.
  Phosphatidylglycerol => 1,2-Diacyl-sn-glycerol + 1,2-Diacyl-sn-glycerol. Phosphatidylglycerol + H2O <=> 1,2-Diacyl-sn-glycerol + sn-Glycerol 3-phosphate (R02027, EC 3.1.4.3). Catalysed by phospholipase C: DTQ70_11155.

## Modules complete in this genome
  Phosphatidylethanolamine (PE) biosynthesis, PA => PS => PE (M00093)
